Clusters of the STRING functional association network
Organism: Populus trichocarpa

Mixed, incl. Endoribonuclease inhibitor activity, and Response to L-ascorbic acid: A0A2K1YD47, A0A2K2ARQ8, A0A3N7HTY0, B9GYP7_POPTR, B9HTG6_POPTR, B9ID06_POPTR, B9NAY3_POPTR, U5FLT4_POPTR, U5GSX2_POPTR, U7DUP9_POPTR, POPTR_T142900
Mixed, incl. Endoribonuclease inhibitor activity, and Response to L-ascorbic acid: A0A2K2ARQ8, B9GYP7_POPTR, B9ID06_POPTR, B9NAY3_POPTR, U7DUP9_POPTR
Protein Sgt1-like, and Heat shock protein Hsp90, conserved site: A0A2K2AR10, A9PGU4_POPTR, B9GIR0_POPTR, U5FN18_POPTR, U5GEF8_POPTR
Mixed, incl. Endoribonuclease inhibitor activity, and Response to L-ascorbic acid: A0A2K1YD47, B9HTG6_POPTR, U5FLT4_POPTR, U5GSX2_POPTR, POPTR_T142900
Mixed, incl. Major pollen allergen Lol pI, and Receptor-like protein kinase FERONIA-like: POPTR_T113300, A0A2K1XHW7, A0A2K2A0B0, A0A3N7FMQ3, A0A3N7H3H4, A9PAL4_POPTR, B9H3D2_POPTR, B9HQZ5_POPTR, B9HWH2_POPTR, B9IGV4_POPTR, U5FGQ1_POPTR
Mixed, incl. Zinc finger protein JAGGED/STAMENLESS 1-like, and Major pollen allergen Lol pI: A0A2K1XHW7, A0A2K2A0B0, A0A3N7FMQ3, A9PAL4_POPTR, B9HWH2_POPTR
Mitochondrial DNA-directed RNA polymerase complex, and Ribosomal RNA adenine dimethylase: POPTR_T073500, A0A2K1WYW1, A0A2K1X608, A0A2K1X645, A0A2K1XRB5, A0A2K1XUA0, A0A2K1YTL4, A0A2K2AT16, POPTR_T129501, A0A3N7FW14, A0A3N7FXW8, A0A3N7G0J9, A0A3N7G4R9, A0A3N7G851, POPTR_T129101, A0A3N7H698, A0A3N7HU54, A0A3N7I0Q9, A0A3N7I0S3, B9H3Z6_POPTR, B9HB51_POPTR, B9HG86_POPTR, B9HIV5_POPTR, B9HYD5_POPTR, B9IL59_POPTR, U5GJ75_POPTR, U7DWG8_POPTR
Mitochondrial DNA-directed RNA polymerase complex: POPTR_T073500, A0A2K1WYW1, A0A2K1X608, A0A2K1X645, A0A2K1XRB5, A0A2K1YTL4, A0A2K2AT16, POPTR_T129501, A0A3N7FW14, A0A3N7FXW8, A0A3N7G0J9, A0A3N7G4R9, A0A3N7G851, POPTR_T129101, A0A3N7H698, A0A3N7HU54, A0A3N7I0Q9, A0A3N7I0S3, B9HB51_POPTR, B9HIV5_POPTR, B9IL59_POPTR
DNA-directed RNA polymerase, N-terminal: POPTR_T073500, A0A2K1WYW1, A0A2K1X608, A0A2K1X645, A0A2K1YTL4, A0A2K2AT16, A0A3N7FXW8, A0A3N7G0J9, A0A3N7G4R9, POPTR_T129101, A0A3N7HU54, A0A3N7I0S3, B9HB51_POPTR, B9HIV5_POPTR, B9IL59_POPTR
DNA-dependent RNA polymerase, and Ribosomal RNA adenine dimethylase: POPTR_T073500, A0A2K1WYW1, A0A2K1X645, A0A2K1YTL4, A0A2K2AT16, A0A3N7FXW8, A0A3N7HU54, B9HB51_POPTR, B9HIV5_POPTR, B9IL59_POPTR
DNA-dependent RNA polymerase, and Ribosomal RNA adenine dimethylase: A0A2K1WYW1, A0A3N7HU54, B9HB51_POPTR, B9HIV5_POPTR, B9IL59_POPTR
DNA-directed RNA polymerase, N-terminal: A0A2K1X608, A0A3N7G0J9, A0A3N7G4R9, POPTR_T129101, A0A3N7I0S3
Mixed, incl. Neprosin activation peptide, and Adaptor protein Cbl, N-terminal domain superfamily: A0A2K1YYR4, A0A2K2B527, A0A3N7F811, B9HYM7_POPTR, U7E0V8_POPTR
Mixed, incl. Maf-like protein, and Phosphatidylinositol-specific phospholipase C, X domain: A0A2K1X1R1, A0A2K1XX84, A0A2K1Y1Z1, A0A2K1ZFS9, A0A2K2AL79, A0A2K2BHJ0, A0A2K2BMU1, B9GG51_POPTR, B9H168_POPTR, B9H2G2_POPTR, B9H785_POPTR, B9HF02_POPTR, B9HR89_POPTR, B9IBF9_POPTR
Maf-like protein, and Phosphatidylinositol-specific phospholipase C, X domain: A0A2K2AL79, A0A2K2BHJ0, B9H168_POPTR, B9HF02_POPTR, B9HR89_POPTR, B9IBF9_POPTR
Hsp90 protein binding, and Vegetative phase change: A0A2K1XWX6, B9HUR9_POPTR, B9N4V5_POPTR, U5FL32_POPTR, U5FU66_POPTR
Mixed, incl. Jacalin-like lectin domain, plant, and Chloroplast mRNA processing: A0A2K1X1R1, A0A2K1XX84, A0A2K1Y1Z1, A0A2K1ZFS9, B9GG51_POPTR
MAPK signaling pathway - plant, and GH3 family: POPTR_T137100, POPTR_T131500, POPTR_T131400, POPTR_T063000, A0A2K1WTL0, A0A2K1WWK4, A0A2K1XGN5, A0A2K1XMG9, A0A2K1XV74, A0A2K1YD08, A0A2K1YX62, A0A2K1Z2A7, A0A2K1Z4V0, A0A2K1Z4V6, A0A2K1Z5B2, A0A2K1ZJX9, A0A2K1ZWK5, A0A2K2AUB8, A0A2K2AYD4, A0A2K2B451, A0A2K2B7Y4, A0A2K2B9S2, A0A2K2BRF2, A0A2K2BUV8, A0A2K2BUW1, A0A2K2C313, A0A2K2C5V2, A0A2K2CBP7, A0A3N7EIQ8, A0A3N7FCF4, A0A3N7FZB1, A9PFK6_POPTR, B9GIP3_POPTR, B9GRX0_POPTR, B9GU27_POPTR, B9GUZ0_POPTR, B9GVD6_POPTR, B9H6C9_POPTR, B9H709_POPTR, B9HDB4_POPTR, B9HDP0_POPTR, B9HFD8_POPTR, B9HRW1_POPTR, B9I570_POPTR, B9I676_POPTR, B9I6J6_POPTR, B9IDY0_POPTR, B9IEK9_POPTR, B9IKX3_POPTR, B9INJ4_POPTR, POPTR_T011000, B9IQ64_POPTR, B9N2A3_POPTR, B9N2V2_POPTR, B9N4U7_POPTR, B9NAE1_POPTR, U5G0F8_POPTR, U5G3H3_POPTR, U5GTQ8_POPTR
Mixed, incl. GH3 family, and Phosphorelay response regulator activity: POPTR_T137100, POPTR_T131500, POPTR_T063000, A0A2K1WTL0, A0A2K1XGN5, A0A2K1XMG9, A0A2K1XV74, A0A2K1YD08, A0A2K1Z2A7, A0A2K1Z4V6, A0A2K1Z5B2, A0A2K1ZJX9, A0A2K1ZWK5, A0A2K2AUB8, A0A2K2AYD4, A0A2K2B7Y4, A0A2K2B9S2, A0A2K2BRF2, A0A2K2BUV8, A0A2K2C5V2, A0A2K2CBP7, A0A3N7FZB1, B9GRX0_POPTR, B9GU27_POPTR, B9GUZ0_POPTR, B9H6C9_POPTR, B9H709_POPTR, B9HFD8_POPTR, B9HRW1_POPTR, B9I570_POPTR, B9I676_POPTR, B9I6J6_POPTR, B9IEK9_POPTR, B9IKX3_POPTR, POPTR_T011000, B9IQ64_POPTR, B9N2A3_POPTR, B9N2V2_POPTR, B9NAE1_POPTR, U5G3H3_POPTR
Mixed, incl. GH3 family, and Phosphorelay response regulator activity: POPTR_T137100, POPTR_T063000, A0A2K1WTL0, A0A2K1XGN5, A0A2K1XMG9, A0A2K1YD08, A0A2K1Z2A7, A0A2K1Z4V6, A0A2K1Z5B2, A0A2K1ZJX9, A0A2K2AUB8, A0A2K2AYD4, A0A2K2B7Y4, A0A2K2B9S2, A0A2K2BUV8, A0A2K2C5V2, A0A2K2CBP7, A0A3N7FZB1, B9GRX0_POPTR, B9GU27_POPTR, B9GUZ0_POPTR, B9H6C9_POPTR, B9H709_POPTR, B9HFD8_POPTR, B9HRW1_POPTR, B9I570_POPTR, B9I676_POPTR, B9IEK9_POPTR, B9IKX3_POPTR, POPTR_T011000, B9IQ64_POPTR, B9N2A3_POPTR, B9N2V2_POPTR, B9NAE1_POPTR, U5G3H3_POPTR
Mixed, incl. GH3 family, and Phosphorelay response regulator activity: POPTR_T137100, POPTR_T063000, A0A2K1WTL0, A0A2K1XMG9, A0A2K1YD08, A0A2K1Z2A7, A0A2K1Z4V6, A0A2K1Z5B2, A0A2K1ZJX9, A0A2K2AUB8, A0A2K2C5V2, A0A3N7FZB1, B9GRX0_POPTR, B9H6C9_POPTR, B9H709_POPTR, B9HFD8_POPTR, B9HRW1_POPTR, B9I570_POPTR, B9I676_POPTR, B9IEK9_POPTR, B9IKX3_POPTR, POPTR_T011000, B9IQ64_POPTR, B9N2A3_POPTR, B9N2V2_POPTR, B9NAE1_POPTR, U5G3H3_POPTR
Mixed, incl. Phosphorelay response regulator activity, and GH3 family: A0A2K1WTL0, A0A2K1XMG9, A0A2K1YD08, A0A2K1Z2A7, A0A2K1Z5B2, A0A2K1ZJX9, A0A2K2AUB8, A0A2K2C5V2, A0A3N7FZB1, B9H6C9_POPTR, B9H709_POPTR, B9HFD8_POPTR, B9I570_POPTR, B9I676_POPTR, B9IEK9_POPTR, B9IQ64_POPTR, B9N2A3_POPTR, B9N2V2_POPTR, B9NAE1_POPTR, U5G3H3_POPTR
Mixed, incl. Phosphorelay response regulator activity, and GH3 family: A0A2K1XMG9, A0A2K1Z2A7, A0A2K1Z5B2, A0A2K1ZJX9, A0A2K2C5V2, B9H709_POPTR, B9HFD8_POPTR, U5G3H3_POPTR
Mixed, incl. Phosphorelay response regulator activity, and GH3 family: A0A2K1WTL0, A0A2K2AUB8, A0A3N7FZB1, B9H6C9_POPTR, B9I570_POPTR, B9I676_POPTR, B9IQ64_POPTR, B9N2A3_POPTR
Mixed, incl. Leucine-rich repeat - CC (cysteine-containing) subfamily, and GH3 family: POPTR_T137100, POPTR_T063000, A0A2K1Z4V6, B9GRX0_POPTR, B9HRW1_POPTR, B9IKX3_POPTR, POPTR_T011000
Mixed, incl. Preprotein binding, and Response to chlorate: A0A2K1WP62, B9GVR1_POPTR, B9H6E0_POPTR, B9HA08_POPTR, B9HIV4_POPTR
Polyketide cyclase/dehydrase, and Peptidyl-threonine dephosphorylation: A0A2K1WWK4, A0A2K1YX62, A0A2K2B451, A0A2K2BUW1, A0A3N7EIQ8, A0A3N7FCF4, A9PFK6_POPTR, B9GVD6_POPTR, B9HDB4_POPTR, B9HDP0_POPTR, B9INJ4_POPTR, B9N4U7_POPTR
Polyketide cyclase/dehydrase, and Peptidyl-threonine dephosphorylation: A0A2K1WWK4, A0A2K1YX62, A0A3N7EIQ8, B9HDB4_POPTR, B9HDP0_POPTR, B9N4U7_POPTR
Mixed, incl. Gibberellin binding, and DELLA, N-terminal domain superfamily: POPTR_T078300, A0A2K1X211, A0A2K1X219, A0A2K1XV82, A0A2K1ZGG3, A0A2K1ZTT2, A0A2K2AJU0, B9GNS7_POPTR, B9GSQ9_POPTR, B9GTB2_POPTR, B9HW49_POPTR, B9I058_POPTR, B9I826_POPTR, B9MVW7_POPTR, B9MZP2_POPTR, U5GEN3_POPTR, U5GFQ3_POPTR
Mixed, incl. Gibberellin binding, and F-box protein SNE/GID2: POPTR_T078300, A0A2K1X211, A0A2K1X219, A0A2K1XV82, A0A2K1ZGG3, A0A2K1ZTT2, B9GNS7_POPTR, B9GTB2_POPTR, B9HW49_POPTR, B9I826_POPTR, B9MVW7_POPTR, B9MZP2_POPTR
Mixed, incl. F-box protein SNE/GID2, and DELLA, N-terminal domain superfamily: A0A2K1X219, A0A2K1ZGG3, A0A2K1ZTT2, B9GNS7_POPTR, B9GTB2_POPTR, B9MVW7_POPTR
Signal transduction histidine kinase, phosphotransfer (Hpt) domain, and CHASE domain: A0A2K1WNG3, A0A2K1WU47, A0A2K1XV71, A0A2K1XWX2, A0A2K1YLL3, A0A2K1Z4V4, A0A2K1ZGV9, A0A2K1ZL33, A0A2K2B0V2, A0A2K2B8G9, A0A2K2BT00, A0A3N7EAQ3, A0A3N7FAS5, A0A3N7FJ97, A9PEI1_POPTR, B9GH05_POPTR, B9GH34_POPTR, B9HCL1_POPTR, B9HM90_POPTR, CRE1B, B9HVU5_POPTR, B9HYA9_POPTR, B9I823_POPTR, B9ID11_POPTR, B9IG70_POPTR, B9IKG2_POPTR, B9IMH1_POPTR, B9MZP4_POPTR, U5FHM0_POPTR
Signal transduction histidine kinase, phosphotransfer (Hpt) domain, and CHASE domain: A0A2K1XV71, A0A2K1XWX2, A0A2K1YLL3, A0A2K1Z4V4, A0A2K1ZGV9, A0A2K1ZL33, A0A2K2B0V2, A0A2K2B8G9, A0A2K2BT00, A0A3N7EAQ3, A0A3N7FJ97, A9PEI1_POPTR, B9GH34_POPTR, B9HCL1_POPTR, B9HM90_POPTR, CRE1B, B9HVU5_POPTR, B9HYA9_POPTR, B9I823_POPTR, B9ID11_POPTR, B9IG70_POPTR, B9IKG2_POPTR, B9IMH1_POPTR, B9MZP4_POPTR
Hsp90 protein binding, and Vegetative phase change: POPTR_T069800, B9HBD2_POPTR, B9HK95_POPTR, B9HRW8_POPTR, U5FGJ6_POPTR
Signal transduction histidine kinase, phosphotransfer (Hpt) domain, and CHASE domain: A0A2K1XV71, A0A2K1XWX2, A0A2K1YLL3, A0A2K1ZGV9, A0A2K1ZL33, A0A2K2B0V2, A0A2K2BT00, A0A3N7EAQ3, B9GH34_POPTR, CRE1B, B9HVU5_POPTR, B9HYA9_POPTR, B9I823_POPTR, B9ID11_POPTR, B9IG70_POPTR, B9IKG2_POPTR, B9IMH1_POPTR, B9MZP4_POPTR
Hpt domain, and CHASE domain: A0A2K1YLL3, A0A2K1ZGV9, A0A2K1ZL33, A0A2K2B0V2, A0A3N7EAQ3, CRE1B, B9IKG2_POPTR, B9MZP4_POPTR
Histidine Phosphotransfer domain, and CHASE domain: A0A2K1XV71, A0A2K1XWX2, A0A2K2BT00, B9I823_POPTR, B9IG70_POPTR, B9IMH1_POPTR
Protein histidine phosphatase activity, and Signal transduction histidine kinase-related protein, C-terminal: A0A2K1WNG3, A0A2K1WU47, A0A3N7FAS5, B9GH05_POPTR, U5FHM0_POPTR
Plant bZIP transcription factors, and DNA binding domain: A0A2K1X9K8, A0A3N7FJH5, B9GZG8_POPTR, B9HDH3_POPTR, B9HK82_POPTR, B9I1H9_POPTR
Mixed, incl. Ethylene insensitive 3, and Alkene binding: A0A2K1YZT0, A0A2K1Z8M2, A0A2K1Z9U5, A0A2K1ZIG3, A0A2K1ZY24, A0A2K2A0M1, A0A2K2A865, A0A2K2BAD4, A0A2K2BD47, A0A3N7E6L0, A0A3N7ERY4, A0A3N7F4J1, A0A3N7G677, A0A3N7H8P8, B9GFA9_POPTR, B9GMA1_POPTR, B9GN95_POPTR, B9GR96_POPTR, B9GSD5_POPTR, B9H8L1_POPTR, B9H8L2_POPTR, B9HDN5_POPTR, B9HFB5_POPTR, B9HSM1_POPTR, B9HSQ8_POPTR, B9HU97_POPTR, B9HUB6_POPTR, B9I5L7_POPTR, B9IMY8_POPTR, B9MWP2_POPTR, B9MYS9_POPTR, U5FEE9_POPTR
